Organism: Corynebacterium occultum. Proteins placed by automatic annotation (unreviewed entries).

Sub-pathway: protein N(6)-(lipoyl)lysine from octanoyl-[acyl-carrier-protein]
Step 1 of 2: lipoyl(octanoyl) transferase (EC 2.3.1.181). Genes: lipB (COCCU_09625, A0A6B8VXR3)
  octanoyl-[ACP] + L-lysyl-[protein] = N(6)-octanoyl-L-lysyl-[protein] + holo-[ACP] + H(+) [RHEA:17665]
Step 2 of 2: lipoyl synthase (EC 2.8.1.8). Genes: lipA (COCCU_09630, A0A6B8WCY3)
  [[Fe-S] cluster scaffold protein carrying a second [4Fe-4S](2+) cluster] + N(6)-octanoyl-L-lysyl-[protein] + 2 oxidized [2Fe-2S]-[ferredoxin] + 2 S-adenosyl-L-methionine + 4 H(+) = [[Fe-S] cluster scaffold protein] + N(6)-[(R)-dihydrolipoyl]-L-lysyl-[protein] + 4 Fe(3+) + 2 hydrogen sulfide + 2 5'-deoxyadenosine + 2 L-methionine + 2 reduced [2Fe-2S]-[ferredoxin] [RHEA:16585]

Pathway: protein lipoylation via endogenous pathway (protein modification) in Corynebacterium occultum.
